CDP-diacylglycerol biosynthesis in Streptococcus equi subsp. zooepidemicus H70

Class: Phospholipid metabolism. Proteins placed by automatic annotation (unreviewed entries).

Sub-pathway: CDP-diacylglycerol from sn-glycerol 3-phosphate
Step 3 of 3: phosphatidate cytidylyltransferase (EC 2.7.7.41). Genes: SZO_02000 (C0MF99)
  a 1,2-diacyl-sn-glycero-3-phosphate + CTP + H(+) = a CDP-1,2-diacyl-sn-glycerol + diphosphate [RHEA:16229]
